Glycogen biosynthesis in Cutibacterium granulosum DSM 20700

Class: Glycan biosynthesis. Proteins placed by automatic annotation (unreviewed entries).

Member: glucose-1-phosphate adenylyltransferase (EC 2.7.7.27). Genes: glgC (H641_07552, U1GBX8)
  alpha-D-glucose 1-phosphate + ATP + H(+) = ADP-alpha-D-glucose + diphosphate [RHEA:12120]
Member: maltokinase (EC 2.7.1.175). Genes: H641_01848 (U1FFL2)
  D-maltose + ATP = alpha-maltose 1-phosphate + ADP + H(+) [RHEA:31915]
